Organism: Melghirimyces algeriensis. Proteins placed by automatic annotation (unreviewed entries).

Sub-pathway: CoA from (R)-pantothenate
Step 1 of 5: pantothenate kinase (EC 2.7.1.33). Genes: coaX (SAMN06264849_108136, A0A521EA72), coaA (SAMN06264849_109105, A0A521EJ83)
  (R)-pantothenate + ATP = (R)-4'-phosphopantothenate + ADP + H(+) [RHEA:16373]
Step 3 of 5: phosphopantothenoylcysteine decarboxylase (EC 4.1.1.36); phosphopantothenate--cysteine ligase (CTP) (EC 6.3.2.5). Genes: coaBC (SAMN06264849_102134, A0A521BIU0)
  N-[(R)-4-phosphopantothenoyl]-L-cysteine + H(+) = (R)-4'-phosphopantetheine + CO2 [RHEA:16793]
  (R)-4'-phosphopantothenate + L-cysteine + CTP = N-[(R)-4-phosphopantothenoyl]-L-cysteine + CMP + diphosphate + H(+) [RHEA:19397]
Step 4 of 5: pantetheine-phosphate adenylyltransferase (EC 2.7.7.3). Genes: coaD (SAMN06264849_102106, A0A521BI30)
  (R)-4'-phosphopantetheine + ATP + H(+) = 3'-dephospho-CoA + diphosphate [RHEA:19801]
Step 5 of 5: dephospho-CoA kinase (EC 2.7.1.24). Genes: coaE (SAMN06264849_101142, A0A521AHI8)
  3'-dephospho-CoA + ATP = ADP + CoA + H(+) [RHEA:18245]

Pathway: coenzyme A biosynthesis (cofactor biosynthesis) in Melghirimyces algeriensis.
